Nell1
Organism: Mus musculus (translated from human by orthology)
Identifier: Q2VWQ2
Protein name: Protein kinase C-binding protein NELL1

Regulation collected from pathway and interaction resources:
- Signalling regulators without a cited paper, each activates Nell1: Osm, Runx2 [Wang]
- Runx2 (Runt-related transcription factor 2) induces transcription of Nell1 [ExTRI, NTNU.Curated, TFactS, DoRothEA confidence D; PMID 17042739, 21931789]
- Sp7 (Transcription factor Sp7) represses transcription of Nell1 [ExTRI, NTNU.Curated; PMID 21931789]
- Binding partners, no direction known: Atn1 [HPRD, SPIKE; PMID 16713569]; Atraid [IntAct, Lit-BM-17; PMID 21723284]